Organism: Falsirhodobacter algicola PG104, genome GCF_018279165.1 (Alphaproteobacteria); 7 of 7 orthologous groups of one pathway present.

- SsuD, Pyrimidine monooxygenase RutA (COG2141; EC 1.14.99.46): GR316_RS04190 (WP_211784790.1, 335 aa), GR316_RS04925 (WP_211784919.1, 385 aa), GR316_RS07685 (WP_211783372.1, 438 aa), GR316_RS08845 (WP_211783579.1, 453 aa), GR316_RS09525 (WP_211783694.1, 341 aa), GR316_RS12365 (WP_211785432.1, 361 aa), GR316_RS12570 (WP_211785470.1, 345 aa)
- PncA, Ureidoacrylate amidohydrolase (COG1335; EC 3.5.1.110): GR316_RS07445 (WP_211783334.1, 197 aa), GR316_RS11025 (WP_211783958.1, 210 aa), GR316_RS12370 (WP_211785433.1, 228 aa)
- RidA, Enamine deaminase RidA (COG0251; EC 3.5.99.10): GR316_RS06610 (WP_211783177.1, 152 aa), GR316_RS08535 (WP_211783523.1, 135 aa), GR316_RS09345 (WP_211783662.1, 123 aa), GR316_RS12210 (WP_211785264.1, 140 aa), GR316_RS12375 (WP_211785434.1, 127 aa)
- NfnB, Malonic semialdehyde reductase (COG0778; EC 1.1.1.298): GR316_RS02235 (WP_211784441.1, 191 aa)
- YdfG, 3-hydroxy acid dehydrogenase (COG4221; 1.1.1.298;EC 1.1.1.381): GR316_RS03930 (WP_211784741.1, 248 aa), GR316_RS09480 (WP_249218847.1, 248 aa)
- RutF, NADH-flavin reductase (COG1853; EC 1.5.1.42): GR316_RS00465 (WP_211784122.1, 162 aa), GR316_RS02810 (WP_211784545.1, 216 aa), GR316_RS04835 (WP_211784902.1, 196 aa), GR316_RS04935 (WP_211784920.1, 167 aa)
- UraA, Xanthine/uracil permease (COG2233): GR316_RS05800 (WP_211783028.1, 489 aa), GR316_RS11005 (WP_249218771.1, 396 aa)

Pathway or system: Pyrimidine degradation.
